# Other glycan degradation - Uncinocarpus reesii
KEGG pathway ure00511
Organism: Uncinocarpus reesii (Eukaryotes > Fungi > Ascomycetes > Eurotiomycetes)
Genes are placed on KEGG's reference pathway by orthology. The organism may not use every step.
Class: Metabolism > Glycan biosynthesis and metabolism

Genes
* UREG_01047: similar to N-acetyl-beta-glucosaminidase [K12373; EC 3.2.1.52]
* UREG_04484: hypothetical protein [K12373; EC 3.2.1.52]
* UREG_06574: beta-hexosaminidase [K12373; EC 3.2.1.52]
* UREG_07684: similar to mannosidase II [K01191; EC 3.2.1.24]
* UREG_07580: hypothetical protein [K01192; EC 3.2.1.25]
